AMP biosynthesis via salvage pathway in Ferrithrix thermotolerans DSM 19514

Class: Purine metabolism. Proteins placed by automatic annotation (unreviewed entries).

Sub-pathway: AMP from ADP
Step 1 of 1: adenylate kinase (EC 2.7.4.3). Genes: adk (SAMN02745225_00380, A0A1M4SUF0)
  AMP + ATP = 2 ADP [RHEA:12973]
